Organism: Mus musculus
EC: 3.4.-.-

Function
Component of the microsomal signal peptidase complex which removes signal peptides from nascent proteins as they are translocated into the lumen of the endoplasmic reticulum.

Reactions catalysed
Biotin-Carboxyl Carrying Protein => Biocytin

Enzyme or complex: Signal peptidase complex subunit 1 (Spcs1, UniProt Q9D958)